Organism: Polynucleobacter tropicus. Proteins placed by automatic annotation (unreviewed entries).

Member: 3-deoxy-8-phosphooctulonate synthase (EC 2.5.1.55). Genes: kdsA (DCO17_05340, A0A6M9PZC5)
  D-arabinose 5-phosphate + phosphoenolpyruvate + H2O = 3-deoxy-alpha-D-manno-2-octulosonate-8-phosphate + phosphate [RHEA:14053]

Pathway: lipopolysaccharide biosynthesis (bacterial outer membrane biogenesis) in Polynucleobacter tropicus.
